One subsystem of 712710.42 (emmamglass/ProbioticsAndWomensHealth), a genome-scale metabolic model of Tannerella serpentiformis: 5 reactions and 7 genes.
The model file names no subsystems; reactions are grouped by the subsystem or pathway that their identifiers have in BiGG, VMH, KEGG or MetaCyc, so a group may be only a fragment of its pathway.
Gene identifiers with a prefix, such as tfo:BFO_0733, appear to be sequence matches in KEGG and can belong to other species.

1. L-Histidine Ammonia-Lyase (Urocanate-Forming), EC 4.3.1.3
   L-Histidine => Urocanate + NH3  (cytosol)
   Genes: tfo:BFO_0733 or toh:BCB71_03465

2. 4,5-Dihydro-4-oxo-5-imidazolepropanoate hydro-lyase, EC 4.2.1.49
   4-Imidazolone-5-propanoate <=> H2O + Urocanate  (cytosol)
   Genes: toh:BCB71_03430

3. 4-imidazolone-5-propanoate amidohydrolase, EC 3.5.2.7
   H2O + 4-Imidazolone-5-propanoate => N-Formimino-L-glutamate  (cytosol)
   Genes: toh:BCB71_03450

4. 5-Formiminotetrahydrofolate:L-glutamate N-formiminotransferase, EC 2.1.2.5
   5-Formiminotetrahydrofolate + L-Glutamate <=> Tetrahydrofolate + N-Formimino-L-glutamate  (cytosol)
   Genes: acf:AciM339_1462 or toh:BCB71_03440

5. GLUTAMIDOTRANS-RXN, EC 2.4.2.-, 4.1.3.-, 4.3.2.10
   phosphoribulosylformimino-AICAR-phosphate + L-Glutamine => D-erythro-imidazol-glycerol-phosphate + L-Glutamate + H+ + AICAR  (cytosol)
   Genes: rsy:RSUY_05230

Genes: tfo:BFO_0733, toh:BCB71_03465, toh:BCB71_03430, toh:BCB71_03450, acf:AciM339_1462, toh:BCB71_03440, rsy:RSUY_05230

Subsystem: Histidine metabolism